One subsystem of EMBL GEMs Halobacillus karajensis DSM 14948, a genome-scale metabolic model of Halobacillus karajensis DSM 14948: 105 reactions and 34 genes.
The model file names no subsystems; reactions are grouped by the subsystem or pathway that their identifiers have in BiGG, VMH, KEGG or MetaCyc, so a group may be only a fragment of its pathway.

- 1,2-Diacyl-sn-glycerol (didodecanoyl, n-C12:0) [periplasm] => 1,2-Diacyl-sn-glycerol (didodecanoyl, n-C12:0) [cytosol]. 1,2 diacylglycerol transport via flipping (periplasm to cytoplasm, n-C12:0), no gene assigned.
- 1,2-Diacyl-sn-glycerol (dihexadecanoyl, n-C16:0) [periplasm] => 1,2-Diacyl-sn-glycerol (dihexadecanoyl, n-C16:0) [cytosol]. 1,2 diacylglycerol transport via flipping (periplasm to cytoplasm, n-C16:0), no gene assigned.
- 1,2-Diacyl-sn-glycerol (dihexadec-9-enoyl, n-C16:1) [periplasm] => 1,2-Diacyl-sn-glycerol (dihexadec-9-enoyl, n-C16:1) [cytosol]. 1,2 diacylglycerol transport via flipping (periplasm to cytoplasm, n-C16:1), no gene assigned.
- 1,2-Diacyl-sn-glycerol (dioctadecanoyl, n-C18:0) [periplasm] => 1,2-Diacyl-sn-glycerol (dioctadecanoyl, n-C18:0) [cytosol]. 1,2 diacylglycerol transport via flipping (periplasm to cytoplasm, n-C18:0), no gene assigned.
- 1,2-Diacyl-sn-glycerol (dioctadec-11-enoyl, n-C18:1) [periplasm] => 1,2-Diacyl-sn-glycerol (dioctadec-11-enoyl, n-C18:1) [cytosol]. 1,2 diacylglycerol transport via flipping (periplasm to cytoplasm, n-C18:1), no gene assigned.
- (R)-Propane-1,2-diol [periplasm] <=> (R)-Propane-1,2-diol [cytosol]. (R)-Propane-1,2-diol facilitated transport (periplasm), no gene assigned.
- 2-Acyl-sn-glycero-3-phosphoethanolamine (n-C12:0) [periplasm] => 2-Acyl-sn-glycero-3-phosphoethanolamine (n-C12:0) [cytosol]. 2-Acyl-sn-glycero-3-phosphoethanolamine (n-C12:0) transporter via facilitated diffusion (periplasm), no gene assigned.
- 2-Acyl-sn-glycero-3-phosphoethanolamine (n-C14:0) [periplasm] => 2-Acyl-sn-glycero-3-phosphoethanolamine (n-C14:0) [cytosol]. 2-Acyl-sn-glycero-3-phosphoethanolamine (n-C14:0) transporter via facilitated diffusion (periplasm), no gene assigned.
- 2-Acyl-sn-glycero-3-phosphoethanolamine (n-C14:1) [periplasm] => 2-Acyl-sn-glycero-3-phosphoethanolamine (n-C14:1) [cytosol]. 2-Acyl-sn-glycero-3-phosphoethanolamine (n-C14:1) transporter via facilitated diffusion (periplasm), no gene assigned.
- 2-Acyl-sn-glycero-3-phosphoethanolamine (n-C16:0) [periplasm] => 2-Acyl-sn-glycero-3-phosphoethanolamine (n-C16:0) [cytosol]. 2-Acyl-sn-glycero-3-phosphoethanolamine (n-C16:0) transporter via facilitated diffusion (periplasm), no gene assigned.
- 2-Acyl-sn-glycero-3-phosphoethanolamine (n-C16:1) [periplasm] => 2-Acyl-sn-glycero-3-phosphoethanolamine (n-C16:1) [cytosol]. 2-Acyl-sn-glycero-3-phosphoethanolamine (n-C16:1) transporter via facilitated diffusion (periplasm), no gene assigned.
- 2-Acyl-sn-glycero-3-phosphoethanolamine (n-C18:0) [periplasm] => 2-Acyl-sn-glycero-3-phosphoethanolamine (n-C18:0) [cytosol]. 2-Acyl-sn-glycero-3-phosphoethanolamine (n-C18:0) transporter via facilitated diffusion (periplasm), no gene assigned.
- 2-Acyl-sn-glycero-3-phosphoethanolamine (n-C18:1) [periplasm] => 2-Acyl-sn-glycero-3-phosphoethanolamine (n-C18:1) [cytosol]. 2-Acyl-sn-glycero-3-phosphoethanolamine (n-C18:1) transporter via facilitated diffusion (periplasm), no gene assigned.
- 2-Acyl-sn-glycero-3-phosphoglycerol (n-C12:0) [periplasm] => 2-Acyl-sn-glycero-3-phosphoglycerol (n-C12:0) [cytosol]. 2-Acyl-sn-glycero-3-phosphoglycerol (n-C12:0) transporter via facilitated diffusion (periplasm), no gene assigned.
- 2-Acyl-sn-glycero-3-phosphoglycerol (n-C14:0) [periplasm] => 2-Acyl-sn-glycero-3-phosphoglycerol (n-C14:0) [cytosol]. 2-Acyl-sn-glycero-3-phosphoglycerol (n-C14:0) transporter via facilitated diffusion (periplasm), no gene assigned.
- 2-Acyl-sn-glycero-3-phosphoglycerol (n-C14:1) [periplasm] => 2-Acyl-sn-glycero-3-phosphoglycerol (n-C14:1) [cytosol]. 2-Acyl-sn-glycero-3-phosphoglycerol (n-C14:1) transporter via facilitated diffusion (periplasm), no gene assigned.
- 2-Acyl-sn-glycero-3-phosphoglycerol (n-C16:0) [periplasm] => 2-Acyl-sn-glycero-3-phosphoglycerol (n-C16:0) [cytosol]. 2-Acyl-sn-glycero-3-phosphoglycerol (n-C16:0) transporter via facilitated diffusion (periplasm), no gene assigned.
- 2-Acyl-sn-glycero-3-phosphoglycerol (n-C16:1) [periplasm] => 2-Acyl-sn-glycero-3-phosphoglycerol (n-C16:1) [cytosol]. 2-Acyl-sn-glycero-3-phosphoglycerol (n-C16:1) transporter via facilitated diffusion (periplasm), no gene assigned.
- 2-Acyl-sn-glycero-3-phosphoglycerol (n-C18:1) [periplasm] => 2-Acyl-sn-glycero-3-phosphoglycerol (n-C18:1) [cytosol]. 2-Acyl-sn-glycero-3-phosphoglycerol (n-C18:1) transporter via facilitated diffusion (periplasm), no gene assigned.
- H+ [periplasm] + 2-Dehydro-D-gluconate [periplasm] => H+ [cytosol] + 2-Dehydro-D-gluconate [cytosol]. 2DHGLCNkt tpp, no gene assigned.
- H+ [periplasm] + 3-Methylbutanoic acid [periplasm] => H+ [cytosol] + 3-Methylbutanoic acid [cytosol]. H+/Isovalerate symport (periplasm), encoded by WP_035506579.1.
- Sodium [periplasm] + 3-Methylbutanoic acid [periplasm] => Sodium [cytosol] + 3-Methylbutanoic acid [cytosol]. Na+/Isovalerate symport (periplasm), encoded by WP_035506579.1.
- H+ [periplasm] + 4-Hydroxyphenylacetate [periplasm] => H+ [cytosol] + 4-Hydroxyphenylacetate [cytosol]. 4 hydroxyphenylacetate transport in via proton symport periplasm, encoded by WP_035510145.1.
- Acetoacetate [periplasm] + H+ [periplasm] <=> Acetoacetate [cytosol] + H+ [cytosol]. Acetoacetate transport via proton symport  (periplasm), encoded by WP_074734927.1.
- Acetate [periplasm] + H+ [periplasm] <=> Acetate [cytosol] + H+ [cytosol]. Acetate reversible transport via proton symport (periplasm), encoded by WP_035506579.1.
- Acetate [periplasm] + Sodium [periplasm] <=> Acetate [cytosol] + Sodium [cytosol]. Na+/Acetate symport (periplasm), encoded by WP_035506579.1.
- Adenosine [periplasm] + H+ [periplasm] <=> Adenosine [cytosol] + H+ [cytosol]. Adenosine transport in via proton symport (periplasm), encoded by WP_035509945.1.
- Phosphoenolpyruvate [cytosol] + L-Ascorbate [periplasm] => L-ascorbate-6-phosphate [cytosol] + Pyruvate [cytosol]. L-ascorbate transport via PEP:Pyr PTS (periplasm), no gene assigned.
- H+ [periplasm] + Pyruvate [periplasm] <=> H+ [cytosol] + Pyruvate [cytosol]. Pyruvate reversible transport via proton symport (periplasm), encoded by WP_035506579.1.
- L-Aspartate [periplasm] + 2 H+ [periplasm] => L-Aspartate [cytosol] + 2 H+ [cytosol]. Aspartate transport via proton symport (2 H) (periplasm), encoded by WP_035507107.1.
- L-Aspartate [periplasm] + H+ [periplasm] => L-Aspartate [cytosol] + H+ [cytosol]. L-aspartate transport in via proton symport (periplasm), encoded by WP_035507107.1.
- ATP [cytosol] + H2O [cytosol] + Butanesulfonate [periplasm] => ADP [cytosol] + Butanesulfonate [cytosol] + H+ [cytosol] + Phosphate [cytosol]. Butanesulfonate transport via ABC system (periplasm), encoded by WP_035508650.1 and WP_035508651.1 and WP_035508653.1.
- Butyrate (n-C4:0) [periplasm] + H+ [periplasm] <=> Butyrate (n-C4:0) [cytosol] + H+ [cytosol]. Butyrate transport via proton symport, reversible (periplasm), encoded by WP_035506579.1 or WP_074734927.1.
- Butyrate (n-C4:0) [periplasm] + Sodium [periplasm] => Butyrate (n-C4:0) [cytosol] + Sodium [cytosol]. Butyrate transport via sodium symport (periplasm), encoded by WP_035506579.1.
- H+ [periplasm] + Benzaldehyde [periplasm] => H+ [cytosol] + Benzaldehyde [cytosol]. Benzaldehyde transport in via proton symport (periplasm), no gene assigned.
- Catechol [periplasm] <=> Catechol [cytosol]. Catechol transport via diffusion   periplasm, no gene assigned.
- L-Carnitine [periplasm] + H+ [periplasm] <=> L-Carnitine [cytosol] + H+ [cytosol]. L-carnitine outward transport (H+ antiport), no gene assigned.
- ATP [cytosol] + H2O [cytosol] + L-Cysteine [periplasm] => ADP [cytosol] + L-Cysteine [cytosol] + H+ [cytosol] + Phosphate [cytosol]. L-cysteine uptake via ABC system (periplasm) (EC 3.6.3.21), encoded by WP_035509458.1 and WP_074733224.1 and WP_074735005.1.
- Cytidine [periplasm] + H+ [periplasm] <=> Cytidine [cytosol] + H+ [cytosol]. Cytidine transport in via proton symport (periplasm), encoded by WP_035509945.1.
- Deoxyadenosine [periplasm] + H+ [periplasm] => Deoxyadenosine [cytosol] + H+ [cytosol]. Deoxyadenosine transport in via proton symport (periplasm), encoded by WP_035509945.1.
- D-Alanine [periplasm] + H+ [periplasm] => D-Alanine [cytosol] + H+ [cytosol]. D-alanine transport in via proton symport (periplasm), no gene assigned.
- H+ [periplasm] + D Arabinose [cytosol] => H+ [cytosol] + D Arabinose [periplasm]. D-arabinose transport via proton antiport (periplasm), encoded by WP_035505885.1 or WP_074733024.1.
- Deoxycytidine [periplasm] + H+ [periplasm] => Deoxycytidine [cytosol] + H+ [cytosol]. Deoxycytidine transport in via proton symport (periplasm), encoded by WP_035509945.1.
- Deoxyuridine [periplasm] + H+ [periplasm] => Deoxyuridine [cytosol] + H+ [cytosol]. Deoxyuridine transport in via proton symport (periplasm), encoded by WP_035509945.1.
- Fe2+ [cytosol] + H+ [periplasm] + Potassium [periplasm] => H+ [cytosol] + Potassium [cytosol] + Fe2+ [periplasm]. Iron(II) transport out via antiport (periplasm), no gene assigned.
- Fumarate [periplasm] + 2 H+ [periplasm] => Fumarate [cytosol] + 2 H+ [cytosol]. Fumarate transport via proton symport (2 H) (periplasm), encoded by WP_035507107.1.
- D-Gluconate [periplasm] + H+ [periplasm] <=> D-Gluconate [cytosol] + H+ [cytosol]. D-gluconate transport via proton symport, reversible (periplasm), encoded by WP_035506241.1 or WP_074733748.1.
- D-Glucuronate [periplasm] + H+ [periplasm] <=> D-Glucuronate [cytosol] + H+ [cytosol]. D-glucuronate transport via proton symport, reversible (periplasm), encoded by WP_035518863.1 or WP_074733091.1.
- L-Glutamate [periplasm] + H+ [periplasm] <=> L-Glutamate [cytosol] + H+ [cytosol]. L-glutamate transport via proton symport, reversible (periplasm), encoded by WP_035507107.1.
- Glycolate [periplasm] + H+ [periplasm] <=> Glycolate [cytosol] + H+ [cytosol]. Glycolate transport via proton symport, reversible (periplasm), encoded by WP_074733397.1.
- Guanine [periplasm] + H+ [periplasm] => Guanine [cytosol] + H+ [cytosol]. Guanine transport in via proton symport (periplasm), encoded by WP_035507394.1.
- Guanine [periplasm] <=> Guanine [cytosol]. Guanine transport via diffusion (periplasm), encoded by WP_035507394.1.
- H2O [periplasm] <=> H2O [cytosol]. H2O transport via diffusion (periplasm), spontaneous (no gene).
- H+ [periplasm] + Hexanoate (n-C6:0) [periplasm] <=> H+ [cytosol] + Hexanoate (n-C6:0) [cytosol]. Hexanoate transport via proton symport, reversible (periplasm), encoded by WP_074734927.1.
- 2 H+ [periplasm] + D-Malate [periplasm] => 2 H+ [cytosol] + D-Malate [cytosol]. D-Malate transport via proton symport (2 H) (periplasm), encoded by WP_035507107.1.
- 2 H+ [periplasm] + L-Malate [periplasm] => 2 H+ [cytosol] + L-Malate [cytosol]. Malate transport via proton symport (2 H) (periplasm), encoded by WP_035507107.1.
- ATP [cytosol] + H2O [cytosol] + 1,2-didodecanoyl-sn-glycerol 3-phosphate [cytosol] => ADP [cytosol] + H+ [cytosol] + Phosphate [cytosol] + 1,2-didodecanoyl-sn-glycerol 3-phosphate [periplasm]. Phosphatidate transport via ABC system (n-C12:0, periplasm), encoded by WP_035508682.1 or WP_074733275.1 or WP_074733841.1.
- ATP [cytosol] + H2O [cytosol] + 1,2-ditetradecanoyl-sn-glycerol 3-phosphate [cytosol] => ADP [cytosol] + H+ [cytosol] + Phosphate [cytosol] + 1,2-ditetradecanoyl-sn-glycerol 3-phosphate [periplasm]. Phosphatidate transport via ABC system (n-C14:0, periplasm), encoded by WP_035508682.1 or WP_074733275.1 or WP_074733841.1.
- ATP [cytosol] + H2O [cytosol] + 1,2-dihexadecanoyl-sn-glycerol 3-phosphate [cytosol] => ADP [cytosol] + H+ [cytosol] + Phosphate [cytosol] + 1,2-dihexadecanoyl-sn-glycerol 3-phosphate [periplasm]. Phosphatidate transport via ABC system (n-C16:0, periplasm), encoded by WP_035508682.1 or WP_074733275.1 or WP_074733841.1.
- ATP [cytosol] + H2O [cytosol] + 1,2-dihexadec-9-enoyl-sn-glycerol 3-phosphate [cytosol] => ADP [cytosol] + H+ [cytosol] + Phosphate [cytosol] + 1,2-dihexadec-9-enoyl-sn-glycerol 3-phosphate [periplasm]. Phosphatidate transport via ABC system (n-C16:1, periplasm), encoded by WP_035508682.1 or WP_074733275.1 or WP_074733841.1.
- ATP [cytosol] + H2O [cytosol] + 1,2-dioctadecanoyl-sn-glycerol 3-phosphate [cytosol] => ADP [cytosol] + H+ [cytosol] + Phosphate [cytosol] + 1,2-dioctadecanoyl-sn-glycerol 3-phosphate [periplasm]. Phosphatidate transport via ABC system (n-C18:0, periplasm), encoded by WP_035508682.1 or WP_074733275.1 or WP_074733841.1.
- ATP [cytosol] + H2O [cytosol] + 1,2-dioctadec-11-enoyl-sn-glycerol 3-phosphate [cytosol] => ADP [cytosol] + H+ [cytosol] + Phosphate [cytosol] + 1,2-dioctadec-11-enoyl-sn-glycerol 3-phosphate [periplasm]. Phosphatidate transport via ABC system (n-C18:1, periplasm), encoded by WP_035508682.1 or WP_074733275.1 or WP_074733841.1.
- Sodium [periplasm] + Phenylacetic acid [periplasm] <=> Sodium [cytosol] + Phenylacetic acid [cytosol]. Phenylacetic acid transport via sodium symport MSF, no gene assigned.
- ATP [cytosol] + H2O [cytosol] + Phosphatidylethanolamine (didodecanoyl, n-C12:0) [cytosol] => ADP [cytosol] + H+ [cytosol] + Phosphate [cytosol] + Phosphatidylethanolamine (didodecanoyl, n-C12:0) [periplasm]. Phosphatidylethanolamine transport via ABC system (n-C12:0, periplasm), encoded by WP_035508682.1 or WP_074733275.1 or WP_074733841.1.
- ATP [cytosol] + H2O [cytosol] + Phosphatidylethanolamine (ditetradecanoyl, n-C14:0) [cytosol] => ADP [cytosol] + H+ [cytosol] + Phosphate [cytosol] + Phosphatidylethanolamine (ditetradecanoyl, n-C14:0) [periplasm]. Phosphatidylethanolamine transport via ABC system (n-C14:0, periplasm), encoded by WP_035508682.1 or WP_074733275.1 or WP_074733841.1.
- ATP [cytosol] + H2O [cytosol] + Phosphatidylethanolamine (ditetradec-7-enoyl, n-C14:1) [cytosol] => ADP [cytosol] + H+ [cytosol] + Phosphate [cytosol] + Phosphatidylethanolamine (ditetradec-7-enoyl, n-C14:1) [periplasm]. Phosphatidylethanolamine transport via ABC system (n-C14:1, periplasm), encoded by WP_035508682.1 or WP_074733275.1 or WP_074733841.1.
- ATP [cytosol] + H2O [cytosol] + Phosphatidylethanolamine (dihexadecanoyl, n-C16:0) [cytosol] => ADP [cytosol] + H+ [cytosol] + Phosphate [cytosol] + Phosphatidylethanolamine (dihexadecanoyl, n-C16:0) [periplasm]. Phosphatidylethanolamine transport via ABC system (n-C16:0, periplasm), encoded by WP_035508682.1 or WP_074733275.1 or WP_074733841.1.
- ATP [cytosol] + H2O [cytosol] + Phosphatidylethanolamine (dihexadec-9enoyl, n-C16:1) [cytosol] => ADP [cytosol] + H+ [cytosol] + Phosphate [cytosol] + Phosphatidylethanolamine (dihexadec-9enoyl, n-C16:1) [periplasm]. Phosphatidylethanolamine transport via ABC system (n-C16:1, periplasm), encoded by WP_035508682.1 or WP_074733275.1 or WP_074733841.1.
- ATP [cytosol] + H2O [cytosol] + Phosphatidylethanolamine (dioctadecanoyl, n-C18:0) [cytosol] => ADP [cytosol] + H+ [cytosol] + Phosphate [cytosol] + Phosphatidylethanolamine (dioctadecanoyl, n-C18:0) [periplasm]. Phosphatidylethanolamine transport via ABC system (n-C18:0, periplasm), encoded by WP_035508682.1 or WP_074733275.1 or WP_074733841.1.
- ATP [cytosol] + H2O [cytosol] + Phosphatidylethanolamine (dioctadec-11-enoyl, n-C18:1) [cytosol] => ADP [cytosol] + H+ [cytosol] + Phosphate [cytosol] + Phosphatidylethanolamine (dioctadec-11-enoyl, n-C18:1) [periplasm]. Phosphatidylethanolamine transport via ABC system (n-C18:1, periplasm), encoded by WP_035508682.1 or WP_074733275.1 or WP_074733841.1.
- ATP [cytosol] + H2O [cytosol] + Phosphatidylglycerol (didodecanoyl, n-C12:0) [cytosol] => ADP [cytosol] + H+ [cytosol] + Phosphate [cytosol] + Phosphatidylglycerol (didodecanoyl, n-C12:0) [periplasm]. Phosphatidylglycerol transport via ABC system (n-C12:0, periplasm), encoded by WP_035508682.1 or WP_074733275.1 or WP_074733841.1.
- ATP [cytosol] + H2O [cytosol] + Phosphatidylglycerol (ditetradecanoyl, n-C14:0) [cytosol] => ADP [cytosol] + H+ [cytosol] + Phosphate [cytosol] + Phosphatidylglycerol (ditetradecanoyl, n-C14:0) [periplasm]. Phosphatidylglycerol transport via ABC system (n-C14:0, periplasm), encoded by WP_035508682.1 or WP_074733275.1 or WP_074733841.1.
- ATP [cytosol] + H2O [cytosol] + Phosphatidylglycerol (ditetradec-7-enoyl, n-C14:1) [cytosol] => ADP [cytosol] + H+ [cytosol] + Phosphate [cytosol] + Phosphatidylglycerol (ditetradec-7-enoyl, n-C14:1) [periplasm]. Phosphatidylglycerol transport via ABC system (n-C14:1, periplasm), encoded by WP_035508682.1 or WP_074733275.1 or WP_074733841.1.
- ATP [cytosol] + H2O [cytosol] + Phosphatidylglycerol (dihexadecanoyl, n-C16:0) [cytosol] => ADP [cytosol] + H+ [cytosol] + Phosphate [cytosol] + Phosphatidylglycerol (dihexadecanoyl, n-C16:0) [periplasm]. Phosphatidylglycerol transport via ABC system (n-C16:0, periplasm), encoded by WP_035508682.1 or WP_074733275.1 or WP_074733841.1.
- ATP [cytosol] + H2O [cytosol] + Phosphatidylglycerol (dihexadec-9-enoyl, n-C16:1) [cytosol] => ADP [cytosol] + H+ [cytosol] + Phosphate [cytosol] + Phosphatidylglycerol (dihexadec-9-enoyl, n-C16:1) [periplasm]. Phosphatidylglycerol transport via ABC system (n-C16:1, periplasm), encoded by WP_035508682.1 or WP_074733275.1 or WP_074733841.1.
- ATP [cytosol] + H2O [cytosol] + Phosphatidylglycerol (dioctadec-11-enoyl, n-C18:1) [cytosol] => ADP [cytosol] + H+ [cytosol] + Phosphate [cytosol] + Phosphatidylglycerol (dioctadec-11-enoyl, n-C18:1) [periplasm]. Phosphatidylglycerol transport via ABC system (n-C18:1, periplasm), encoded by WP_035508682.1 or WP_074733275.1 or WP_074733841.1.
- ATP [cytosol] + H2O [cytosol] + Phosphatidylglycerophosphate (didodecanoyl, n-C12:0) [cytosol] => ADP [cytosol] + H+ [cytosol] + Phosphate [cytosol] + Phosphatidylglycerophosphate (didodecanoyl, n-C12:0) [periplasm]. Phosphatidylglycerophosphate transport via ABC system (n-C12:0, periplasm), encoded by WP_035508682.1 or WP_074733275.1 or WP_074733841.1.
- ATP [cytosol] + H2O [cytosol] + Phosphatidylglycerophosphate (ditetradecanoyl, n-C14:0) [cytosol] => ADP [cytosol] + H+ [cytosol] + Phosphate [cytosol] + Phosphatidylglycerophosphate (ditetradecanoyl, n-C14:0) [periplasm]. Phosphatidylglycerophosphate transport via ABC system (n-C14:0, periplasm), encoded by WP_035508682.1 or WP_074733275.1 or WP_074733841.1.
- ATP [cytosol] + H2O [cytosol] + Phosphatidylglycerophosphate (dihexadecanoyl, n-C16:0) [cytosol] => ADP [cytosol] + H+ [cytosol] + Phosphate [cytosol] + Phosphatidylglycerophosphate (dihexadecanoyl, n-C16:0) [periplasm]. Phosphatidylglycerophosphate transport via ABC system (n-C16:0, periplasm), encoded by WP_035508682.1 or WP_074733275.1 or WP_074733841.1.
- ATP [cytosol] + H2O [cytosol] + Phosphatidylglycerophosphate (dihexadec-9-enoyl, n-C16:1) [cytosol] => ADP [cytosol] + H+ [cytosol] + Phosphate [cytosol] + Phosphatidylglycerophosphate (dihexadec-9-enoyl, n-C16:1) [periplasm]. Phosphatidylglycerophosphate transport via ABC system (n-C16:1, periplasm), encoded by WP_035508682.1 or WP_074733275.1 or WP_074733841.1.
- ATP [cytosol] + H2O [cytosol] + Phosphatidylglycerophosphate (dioctadec-11-enoyl, n-C18:1) [cytosol] => ADP [cytosol] + H+ [cytosol] + Phosphate [cytosol] + Phosphatidylglycerophosphate (dioctadec-11-enoyl, n-C18:1) [periplasm]. Phosphatidylglycerophosphate transport via ABC system (n-C18:1, periplasm), encoded by WP_035508682.1 or WP_074733275.1 or WP_074733841.1.
- ATP [cytosol] + H2O [cytosol] + Protoheme [cytosol] => ADP [cytosol] + H+ [cytosol] + Phosphate [cytosol] + Protoheme [periplasm]. Protoheme transport via ABC system (periplasm) (EC 3.6.3.41), encoded by WP_035509310.1 and WP_035509322.1 and WP_074733416.1.
- Sodium [periplasm] + (R)-Pantothenate [periplasm] => Sodium [cytosol] + (R)-Pantothenate [cytosol]. Pantothenate sodium symporter (periplasm), encoded by WP_035506259.1 or WP_074735280.1.
- H+ [periplasm] + Propionate (n-C3:0) [periplasm] => H+ [cytosol] + Propionate (n-C3:0) [cytosol]. H+/Propionate symporter (periplasm), encoded by WP_035506579.1.
- Sodium [periplasm] + Propionate (n-C3:0) [periplasm] => Sodium [cytosol] + Propionate (n-C3:0) [cytosol]. Na+/Propionate symporter (periplasm), encoded by WP_035506579.1 or WP_074734841.1.
- Sodium [periplasm] + L-Proline [periplasm] => Sodium [cytosol] + L-Proline [cytosol]. Na+/Proline-L symporter (periplasm), encoded by WP_074734841.1.
- ATP [cytosol] + H2O [cytosol] + Putrescine [periplasm] => ADP [cytosol] + H+ [cytosol] + Phosphate [cytosol] + Putrescine [cytosol]. Putrescine transport via ABC system (periplasm) (EC 3.6.3.31), encoded by WP_074733077.1.
- Sodium [periplasm] + Pyruvate [periplasm] => Sodium [cytosol] + Pyruvate [cytosol]. Pyruvate transport via sodium symport, encoded by WP_035506579.1.
- ATP [cytosol] + H2O [cytosol] + D-Ribose [periplasm] => ADP [cytosol] + H+ [cytosol] + Phosphate [cytosol] + D-Ribose [cytosol]. D-ribose transport via ABC system (periplasm) (EC 3.6.3.17), encoded by WP_074734084.1.
- ATP [cytosol] + H2O [cytosol] + Taurine [periplasm] => ADP [cytosol] + H+ [cytosol] + Phosphate [cytosol] + Taurine [cytosol]. Taurine transport via ABC system (periplasm) (EC 3.6.3.36), encoded by WP_035508650.1 and WP_035508651.1 and WP_035508653.1.
- H+ [periplasm] + Thymidine [periplasm] <=> H+ [cytosol] + Thymidine [cytosol]. Thymidine transport in via proton symport (periplasm), encoded by WP_035509945.1.
- H+ [periplasm] + L-Tyrosine [periplasm] <=> H+ [cytosol] + L-Tyrosine [cytosol]. L-tyrosine reversible transport via proton symport (periplasm), encoded by WP_074733229.1.
- H+ [periplasm] + Uridine [periplasm] <=> H+ [cytosol] + Uridine [cytosol]. Uridine transport in via proton symport (periplasm), encoded by WP_035509945.1.
- H+ [periplasm] + Xanthine [periplasm] => H+ [cytosol] + Xanthine [cytosol]. Xanthine transport in via proton symport (periplasm), encoded by WP_035507394.1.
- H+ [periplasm] + D-Xylose [periplasm] => H+ [cytosol] + D-Xylose [cytosol]. D-xylose transport in via proton symport (periplasm), encoded by WP_051744021.1.
- L-Arabinose [periplasm] + H+ [periplasm] <=> L-Arabinose [cytosol] + H+ [cytosol]. L-arabinose transport via proton symport (periplasm), no gene assigned.
- L-Arabinose [cytosol] + H+ [periplasm] => H+ [cytosol] + L-Arabinose [periplasm]. L-arabinose transport via proton antiport (periplasm), encoded by WP_035505885.1.
- Formate [periplasm] + H+ [periplasm] => Formate [cytosol] + H+ [cytosol]. Formate transport via proton symport (uptake only, periplasm), encoded by WP_035511084.1.
- Formate [cytosol] => Formate [periplasm]. Formate transport via diffusion (cytoplasm to periplasm), encoded by WP_035511084.1.
- ATP [cytosol] + Reduced glutathione [cytosol] + H2O [cytosol] => ADP [cytosol] + H+ [cytosol] + Phosphate [cytosol] + Reduced glutathione [periplasm]. Glutathione export via ABC system (cytoplasm to periplasm), encoded by WP_074735120.1.
- ATP [cytosol] + H2O [cytosol] + Reduced glutathione [periplasm] => ADP [cytosol] + Reduced glutathione [cytosol] + H+ [cytosol] + Phosphate [cytosol]. Reduced glutathione via ABC system (periplasm), no gene assigned.
- Lactose [cytosol] + H+ [periplasm] => H+ [cytosol] + Lactose [periplasm]. Lactose transport via proton aniport (periplasm), encoded by WP_035505885.1.
- H+ [periplasm] + Lactose [periplasm] <=> H+ [cytosol] + Lactose [cytosol]. Lactose transport via proton symport (periplasm), no gene assigned.
- 2 H+ [periplasm] + Succinate [periplasm] => 2 H+ [cytosol] + Succinate [cytosol]. Succinate transport via proton symport (2 H) (periplasm), encoded by WP_035507107.1.
- Succinate [cytosol] + L-tartrate [periplasm] <=> L-tartrate [cytosol] + Succinate [periplasm]. Tartrate/succinate antiporter (periplasm), no gene assigned.

Subsystem: Transport, Inner Membrane